AAK1
Organism: Homo sapiens
Evidence: text mining, prediction, high-throughput screens or automatic expansion of pathway diagrams; not curated as such by hand
Identifier: Q2M2I8
Protein name: AP2-associated protein kinase 1

Text-mined or predicted regulation:
CDK2 (Cyclin-dependent kinase 2) acts on AAK1 [NetworKIN; PMID 17570479]
GSK3B (Glycogen synthase kinase-3 beta) acts on AAK1 [NetworKIN; PMID 17570479]
MAPK1 (Mitogen-activated protein kinase 1) acts on AAK1 [NetworKIN; PMID 17570479]
MAPK8 (Mitogen-activated protein kinase 8) acts on AAK1 [NetworKIN; PMID 17570479]
PRKCB (Protein kinase C beta type) acts on AAK1 [NetworKIN; PMID 17570479]
Transcription factors without a cited paper, each regulates transcription of AAK1: ARID3A, ATF1, ATF3, CDX2, DEAF1, DUX4, ETV1, FOSL2, GATA1, HMBOX1, IRF4, JUN, JUNB, KMT2A, MAFF, NR1H2, NR2C2, PPARG, SIX5, TCF4, TFAP4, ZEB2 [ReMap, DoRothEA confidence D]; CEBPA, CTCF, E2F1, E2F4, EGR1, ESR1, ETS1, FOS, FOXA1, FOXP1, GATA3, HNF4A, MITF, PRDM14, SOX2, TFAP2C, TP53 [PAZAR, DoRothEA confidence D]; GABPA [HOCOMOCO, JASPAR, ReMap, DoRothEA confidence C]; GATA2 [ENCODE-proximal, PAZAR, DoRothEA confidence D]; RUNX1 [HOCOMOCO, ReMap, DoRothEA confidence C]; SPI1 [PAZAR, ReMap, DoRothEA confidence B]
Phosphorylation at Thr170 by AAK1 [RLIMS-P; PMID 26853940]
Phosphorylation at Thr640 by CDK2 [KEA; PMID 17570479]; MAPK8 [KEA; PMID 17570479]